L-leucine biosynthesis in Mesorhizobium erdmanii

Class: Amino-acid biosynthesis. Proteins placed by automatic annotation (unreviewed entries).

Sub-pathway: L-leucine from 3-methyl-2-oxobutanoate
Step 1 of 4: 2-isopropylmalate synthase (EC 2.3.3.13). Genes: leuA (EB233_11260, A0A6M7UIU0)
  3-methyl-2-oxobutanoate + acetyl-CoA + H2O = (2S)-2-isopropylmalate + CoA + H(+) [RHEA:21524]
Step 2 of 4: 3-isopropylmalate dehydratase (EC 4.2.1.33). Genes: leuD (EB233_04745, A0A6M7UDE3), leuC (EB233_05225, A0A6M7UFX8)
  (2R,3S)-3-isopropylmalate = (2S)-2-isopropylmalate [RHEA:32287]
Step 3 of 4: 3-isopropylmalate dehydrogenase (EC 1.1.1.85). Genes: leuB (EB233_04765, A0A6M7UDZ2)
  (2R,3S)-3-isopropylmalate + NAD(+) = 4-methyl-2-oxopentanoate + CO2 + NADH [RHEA:32271]
Step 4 of 4: branched-chain-amino-acid transaminase (EC 2.6.1.42). Genes: EB233_24510 (A0A6M7UMD0)
  L-leucine + 2-oxoglutarate = 4-methyl-2-oxopentanoate + L-glutamate [RHEA:18321]
  L-isoleucine + 2-oxoglutarate = (S)-3-methyl-2-oxopentanoate + L-glutamate [RHEA:24801]
  L-valine + 2-oxoglutarate = 3-methyl-2-oxobutanoate + L-glutamate [RHEA:24813]
Step 4 of 4: branched-chain-amino-acid transaminase (EC 2.6.1.42). Genes: ilvE (EB233_11765, A0A6M7UFZ9)
  L-valine + 2-oxoglutarate = 3-methyl-2-oxobutanoate + L-glutamate [RHEA:24813]
  L-isoleucine + 2-oxoglutarate = (S)-3-methyl-2-oxopentanoate + L-glutamate [RHEA:24801]
  L-leucine + 2-oxoglutarate = 4-methyl-2-oxopentanoate + L-glutamate [RHEA:18321]
